MapMan bin: Protein biosynthesis > organellar translation machinery > mitochondrial ribosome biogenesis > large ribosomal subunit proteome > component *(mL54)
Species: Solanum tuberosum
Database: MapMan bin assignment (Mercator4 v7, UniTato)
Identifier: 17.6.1.2.36
Parent bin: Protein biosynthesis > organellar translation machinery > mitochondrial ribosome biogenesis > large ribosomal subunit proteome

Genes assigned to this bin (2):
- Soltu.DM.04G008410
- Soltu.DM.11G003470
